Organism: Brassica napus
Source: MapMan bin assignment (PLAZA 5.0)

Genes assigned to this bin (20):
A01p41030, A03p03990, A03p13520, A03p33490, A05p43320, A06p30290, A09p08380, A09p49860, A10p13670, A10p28150, BNapus_Darmor_BZH_scaffold_78p00680, C02p62890, C03p04460, C03p15820, C03p40690, C03p62770, C05p63020, C09p09490, C09p47850, C09p68360

MapMan bin: Cellular respiration > glycolysis > cytosolic glycolysis > pyruvate kinase
Identifier: 2.1.1.8
Parent bin: Cellular respiration > glycolysis > cytosolic glycolysis
